A KEGG organism pathway
Organism: Corynebacterium simulans (Prokaryotes > Bacteria > Actinomycetota > Corynebacterium)
The steps and any description are KEGG's general ones. This genome's genes are matched to them by orthology.

[Reactions]
* D-Glucose 1-phosphate => dTDP-glucose. dTTP + D-Glucose 1-phosphate <=> Diphosphate + dTDP-glucose (R02328, EC 2.7.7.24). Catalysed by glucose-1-phosphate thymidylyltransferase: rfbA (WM42_1113).
* dTDP-glucose => dTDP-4-oxo-6-deoxy-D-glucose. dTDP-glucose <=> dTDP-4-oxo-6-deoxy-D-glucose + H2O (R06513, EC 4.2.1.46). Catalysed by dTDP-glucose 4,6-dehydratase: rfbB (WM42_1111).

Name of this pathway: Acarbose and validamycin biosynthesis - Corynebacterium simulans
KEGG pathway csp00525
Class: Metabolism > Biosynthesis of other secondary metabolites
